AGORA2 Sarcina ventriculi ERR1022374: Nucleotide salvage pathway
Organism: Sarcina ventriculi ERR1022374
4 reactions and 5 genes.

reaction | equation | compartment | EC | gene rule | PMID
Adenine Phosphoribosyltransferase | Adenine + 5-Phospho-alpha-D-ribose 1-diphosphate -> AMP + Diphosphate | cytosol | 2.4.2.7, 2.4.2.8 | ERR1022374.contigs.RAST.CDS.1619 | -
Guanine Phosphoribosyltransferase | Guanine + 5-Phospho-alpha-D-ribose 1-diphosphate -> GMP + Diphosphate | cytosol | 2.4.2.22, 2.4.2.7, 2.4.2.8 | ERR1022374.contigs.RAST.CDS.553 or ERR1022374.contigs.RAST.CDS.1601 | -
Hypoxanthine Phosphoribosyltransferase (Hypoxanthine) | Hypoxanthine + 5-Phospho-alpha-D-ribose 1-diphosphate -> IMP + Diphosphate | cytosol | 2.4.2.8 | ERR1022374.contigs.RAST.CDS.553 or ERR1022374.contigs.RAST.CDS.1601 | -
uracil phosphoribosyltransferase | 5-Phospho-alpha-D-ribose 1-diphosphate + uracil -> Diphosphate + UMP | cytosol | 2.4.2.9 | (ERR1022374.contigs.RAST.CDS.526 or ERR1022374.contigs.RAST.CDS.1741) and ERR1022374.contigs.RAST.CDS.1741 | -